One subsystem of EMBL GEMs Erythrobacter flavus VG1, a genome-scale metabolic model of Erythrobacter flavus VG1: 4 reactions and 5 genes.
The model file names no subsystems; reactions are grouped by the subsystem or pathway that their identifiers have in BiGG, VMH, KEGG or MetaCyc, so a group may be only a fragment of its pathway.

reaction | equation | compartment | EC | gene rule | PMID
L-alanine dehydrogenase | L-Alanine + H2O + NAD+ -> H+ + NADH + Ammonium + Pyruvate | cytosol | 1.4.1.1 | WP_094062174.1 | -
Carboxyspermidine dehydrogenase | L-Aspartate 4-semialdehyde + H+ + NADPH + Putrescine -> H2O + NADP+ + Carboxyspermidine | cytosol | 1.5.1.43 | WP_067464252.1 | -
Carboxynorspermidine decarboxylase | H+ + Carboxyspermidine -> CO2 + Spermidine | cytosol | 4.1.1.96 | WP_094062803.1 | -
Ornithine transacetylase | N2-Acetyl-L-ornithine + L-Glutamate <-> N-Acetyl-L-glutamate + Ornithine | cytosol | 2.3.1.35 | WP_094063169.1 or WP_094063229.1 | -

Subsystem: Amino Acid Metabolism